Pyridoxine 5'-phosphate biosynthesis in Cognatundibacterium oligocarboniphilum

Class: Cofactor biosynthesis. Proteins placed by automatic annotation (unreviewed entries).

Sub-pathway: pyridoxine 5'-phosphate from D-erythrose 4-phosphate
Step 3 of 5: phosphoserine transaminase (EC 2.6.1.52). Genes: serC (HV832_05725, A0A850QDC8)
  O-phospho-L-serine + 2-oxoglutarate = 3-phosphooxypyruvate + L-glutamate [RHEA:14329]
  4-(phosphooxy)-L-threonine + 2-oxoglutarate = (R)-3-hydroxy-2-oxo-4-phosphooxybutanoate + L-glutamate [RHEA:16573]
Step 4 of 5: 4-hydroxythreonine-4-phosphate dehydrogenase (EC 1.1.1.262). Genes: pdxA (HV832_06270, A0A850QAS0)
  4-(phosphooxy)-L-threonine + NAD(+) = 3-amino-2-oxopropyl phosphate + CO2 + NADH [RHEA:32275]
Step 5 of 5: pyridoxine 5'-phosphate synthase (EC 2.6.99.2). Genes: pdxJ (HV832_01710, A0A850QB97)
  3-amino-2-oxopropyl phosphate + 1-deoxy-D-xylulose 5-phosphate = pyridoxine 5'-phosphate + phosphate + 2 H2O + H(+) [RHEA:15265]
